Organism: Medicago truncatula
Source: MapMan bin assignment (PLAZA 5.0)

Genes assigned to this bin (2):
- Medtr5g082260
- Medtr7g086430

MapMan bin: Protein modification > targeting peptide maturation > plastid > plastidial protease (EGY)
Identifier: 18.11.3.1
Parent bin: Protein modification > targeting peptide maturation > plastid
